GDP-mannose biosynthesis

Organism: Amaranthus hypochondriacus
Source: AhypochondriacusCyc enzyme list, placed on PMN pathways by enzyme name (computationally predicted pathway/genome database)

Reaction steps:
1. α-D-glucose 6-phosphate <=> β-D-fructofuranose 6-phosphate (EC 5.3.1.9; PGLUCISOM-RXN)
   enzyme: glucose-6-phosphate isomerase, encoded by AH001481, AH007444, AH008826, AH003249
2. β-D-fructofuranose 6-phosphate <=> D-mannopyranose 6-phosphate (EC 5.3.1.8; MANNPISOM-RXN)
   enzyme: mannose-6-phosphate isomerase, encoded by AH022875, AH016528
3. D-mannopyranose 6-phosphate => α-D-mannose 1-phosphate (EC 5.4.2.8; PHOSMANMUT-RXN)
   enzyme: phosphomannomutase, encoded by AH012454, AH021104, AH020467
4. H+ + α-D-mannose 1-phosphate + GTP => GDP-α-D-mannose + diphosphate (EC 2.7.7.13; 2.7.7.13-RXN)
   enzyme: mannose-1-phosphate guanylyltransferase, encoded by AH022947, AH022992, AH016444, AH017326

Genes (13): AH001481, AH007444, AH008826, AH003249, AH022875, AH016528, AH012454, AH021104, AH020467, AH022947, AH022992, AH016444, AH017326

Identifier: PWY-5659
Pathway class: GDP-sugar Biosynthesis
Linked pathways: GDP-α-D-mannose -> GDP-L-fucose biosynthesis I (from GDP-D-mannose)
Evidence in the reference record: experimental

Summary (from the reference record of this pathway):
General Information: Most of the carbon fixed by higher plants is used in the the synthesis of the cell wall. In addition, smaller amounts are also incorporated into a variety of glycosylated molecules, such as glycoproteins, proteoglycans and glycolipids. The enzymes involved in the synthesis of these molecules are known as glycosyltransferases, which utilize nucleoside 5'-diphospho-sugars (also known as or NTP-sugars, sugar nucleotides or nucleotide sugars) as donor substrates. Two of the major points of synthesis of NTP-sugars are the synthesis of UDP-D-glucose and GDP-α-D-mannose, from which most other NTP-sugars are derived. GDP-α-D-mannose is synthesized from α-D-mannose 1-phosphate and GTP by a GDP-mannose pyrophosphorylase. GDP-mannose is a precursor for a number of other GDP-sugars including GDP-L-fucose and GDP-β-L-galactose, the latter being involved in ascorbic acid (vitamin C) biosynthesis (see L-ascorbate biosynthesis I (L-galactose pathway)). Furthermore, GDP-mannose is important for the addition of mannose residues to cell wall molecules [PMID 11226227], as well as a precursor of GDP-fucose (see GDP-L-fucose biosynthesis I (from GDP-D-mannose)), which is used to add fucose residues [PMID 10373113, 11226227].
